FAD biosynthesis in Paenibacillus flagellatus

Class: Cofactor biosynthesis. Proteins placed by automatic annotation (unreviewed entries).

Sub-pathway: FAD from FMN
Step 1 of 1: FAD synthase (EC 2.7.7.2); riboflavin kinase (EC 2.7.1.26). Genes: DLM86_29685 (A0A2V5KPI4)
  FMN + ATP + H(+) = FAD + diphosphate [RHEA:17237]
  riboflavin + ATP = FMN + ADP + H(+) [RHEA:14357]
